Organism: Micromonospora robiginosa. Proteins placed by automatic annotation (unreviewed entries).

Member: enoyl-[acyl-carrier-protein] reductase (NADH) (EC 1.3.1.9). Genes: fabI (H1D33_26765, A0A7L6B4G4)
  a 2,3-saturated acyl-[ACP] + NAD(+) = a (2E)-enoyl-[ACP] + NADH + H(+) [RHEA:10240]

Pathway: mycolic acid biosynthesis (lipid metabolism) in Micromonospora robiginosa.
